A KEGG organism pathway
Organism: Mannheimia varigena USDA-ARS-USMARC-1312 (Prokaryotes > Bacteria > other Gammaproteobacteria > Mannheimia)
The steps and any description are KEGG's general ones. This genome's genes are matched to them by orthology.

Reactions
- L-Tyrosine <=> 3-(4-Hydroxyphenyl)pyruvate. L-Tyrosine + 2-Oxoglutarate <=> 3-(4-Hydroxyphenyl)pyruvate + L-Glutamate (R00734, EC 2.6.1.1, 2.6.1.9). Catalysed by aspartate aminotransferase: X874_10030; histidinol-phosphate aminotransferase: X874_2620, X874_9070.
- 4-Hydroxyphenylacetate => 3,4-Dihydroxyphenylacetate. 4-Hydroxyphenylacetate + Oxygen + NADH + H+ <=> 3,4-Dihydroxyphenylacetate + NAD+ + H2O (R02698, EC 1.14.14.9). Catalysed by flavin reductase (NADH): X874_15050.
- Succinate semialdehyde => Succinate. Succinate semialdehyde + NAD+ + H2O <=> Succinate + NADH + H+ (R00713, EC 1.2.1.16). Catalysed by succinate-semialdehyde dehydrogenase / glutarate-semialdehyde dehydrogenase: X874_1640.
- Succinate semialdehyde => Succinate. Succinate semialdehyde + NADP+ + H2O <=> Succinate + NADPH + H+ (R00714, EC 1.2.1.16, 1.2.1.79). Catalysed by succinate-semialdehyde dehydrogenase / glutarate-semialdehyde dehydrogenase: X874_1640.
- 3-Hydroxyphenylacetate => 3,4-Dihydroxyphenylacetate. 3-Hydroxyphenylacetate + Oxygen + NADH + H+ <=> 3,4-Dihydroxyphenylacetate + NAD+ + H2O (R03299, EC 1.14.14.9). Catalysed by flavin reductase (NADH): X874_15050.
- 3,4-Dihydroxyphenylethyleneglycol <=> 3,4-Dihydroxymandelaldehyde. 3,4-Dihydroxyphenylethyleneglycol + NAD+ <=> 3,4-Dihydroxymandelaldehyde + NADH + H+ (R04880, EC 1.1.1.1). Catalysed by S-(hydroxymethyl)glutathione dehydrogenase / alcohol dehydrogenase: X874_17430; acetaldehyde dehydrogenase / alcohol dehydrogenase: X874_14010.

Name of this pathway: Tyrosine metabolism - Mannheimia varigena USDA-ARS-USMARC-1312
KEGG pathway mvg00350
Class: Metabolism > Amino acid metabolism
